Cellular respiration > oxidative phosphorylation > NADH dehydrogenase complex > non-core modules > component NduFS4
Calamus simplicifolius, MapMan bin assignment (PLAZA 5.0)

Identifier: 2.4.1.4.3
Parent bin: Cellular respiration > oxidative phosphorylation > NADH dehydrogenase complex > non-core modules

Genes assigned to this bin (1):
- CALSI_Maker00003804
